Pathway: Tryptophan metabolism - Turicimonas muris YL45
KEGG pathway tmuy00380
Organism: Turicimonas muris YL45 (Prokaryotes > Bacteria > Betaproteobacteria > Burkholderiales)
Genes are placed on KEGG's reference pathway by orthology. The organism may not use every step.
Only part of this genome's gene assignments is listed here.
Class: Metabolism > Amino acid metabolism

Reactions:
- 2-Oxoadipate => Glutaryl-CoA. 2-Oxoadipate + CoA + NAD+ <=> Glutaryl-CoA + CO2 + NADH + H+ (R01933, EC 1.2.1.-). Catalysed by dihydrolipoyl dehydrogenase: lpdA (I5Q81_12090).
